Organism: Rattus norvegicus (translated from human by orthology)
Modification: phosphorylation
Evidence: text mining, prediction, high-throughput screens or automatic expansion of pathway diagrams; not curated as such by hand; the effect may be indirect

Proteins and sites reported downstream:
Nfkbia: Ser32 [REACH; PMID 33731692]
[this protein]: Ser276 [REACH; PMID 19596989]; Ser311 [REACH; PMID 27583247]; Ser535 [REACH, Sparser; PMID 20204068, 21546906, 23056468, 24625976]
Vim: Ser39 [REACH; PMID 29781749]

Upstream protein: Rela